MapMan bin: RNA biosynthesis > RNA polymerase II-dependent transcription > transcription elongation > PAF1C transcription initiation and elongation complex > component VIP5/RTF1
Species: Physcomitrium patens
Database: MapMan bin assignment (MapMan store resource 542)
Identifier: 15.3.5.1.3
Parent bin: RNA biosynthesis > RNA polymerase II-dependent transcription > transcription elongation > PAF1C transcription initiation and elongation complex

Genes assigned to this bin (1):
- pp3c12_17420v3.1
